One subsystem of Corynebacterium-Pseudopelargi (paromita98/RECONSTRUCTION-OF-GENOME-SCALE-METABOLIC-MODEL), a genome-scale metabolic model of Corynebacterium pseudopelargi: 10 reactions and 3 genes.

1. ATP:NAD+ 2'-phosphotransferase, EC 2.7.1.23
   ATP + NAD -> H+ + ADP + NADP  (cytosol)
   Genes: NZ_CP033898_1_1298153_1297260

2. ATP:NADH 2'-phosphotransferase, EC 2.7.1.86, 2.7.1.96
   ATP + NADH -> H+ + ADP + NADPH  (cytosol)
   Genes: NZ_CP033898_1_1298096_1297260

3. quinone reductase, EC 1.6.5.2
   H+ + NADH + Menaquinone 7 -> NAD + mql7  (cytosol)
   Genes: NZ_CP033898_1_1859376_1857973

4. NADH:ubiquinone oxidoreductase, EC 1.6.5.9
   H+ + NADH + Q -> NAD + QH2  (cytosol)

5. quinone reductase, EC 1.6.5.2
   H+ + NADH + 2-Demethylmenaquinone 8 -> NAD + 2-Demethylmenaquinol 8  (cytosol)
   Genes: NZ_CP033898_1_1859376_1857973

6. NAD kinase (GTP), EC 2.7.1.23
   NAD + GTP -> H+ + NADP + GDP  (cytosol)
   Genes: NZ_CP033898_1_1298153_1297260

7. NAD kinase (dATP), EC 2.7.1.23
   NAD + dATP -> H+ + NADP + dADP  (cytosol)
   Genes: NZ_CP033898_1_1298153_1297260

8. NAD kinase (dGTP), EC 2.7.1.23
   NAD + dGTP -> H+ + NADP + dGDP  (cytosol)
   Genes: NZ_CP033898_1_1298153_1297260

9. NAD kinase (dCTP), EC 2.7.1.23
   NAD + dCTP -> H+ + NADP + dCDP  (cytosol)
   Genes: NZ_CP033898_1_1298153_1297260

10. NAD kinase (dTTP), EC 2.7.1.23
   NAD + TTP -> H+ + NADP + dTDP  (cytosol)
   Genes: NZ_CP033898_1_1298153_1297260

Subsystem: NAD(P)/NADPH interconversion